Organism: Staphylococcus piscifermentans. Proteins placed by automatic annotation (unreviewed entries).

Member. Genes: gtf1 (SPI02_20690, A0A239TJ80)
  L-seryl-[protein] + UDP-N-acetyl-alpha-D-glucosamine = 3-O-[N-acetyl-alpha-D-glucosaminyl]-L-seryl-[protein] + UDP + H(+) [RHEA:59872]
Other members. Genes: gtf2 (SPI02_20680, A0A239TIN5)

Pathway: protein glycosylation (protein modification) in Staphylococcus piscifermentans.
